Protein homeostasis > ubiquitin-proteasome system > ubiquitin-fold protein conjugation > ubiquitin conjugation (ubiquitylation) > ubiquitin-ligase E3 activities > RBR-type E3 ligase activities
Oryza sativa ssp. indica, MapMan bin assignment (PLAZA 5.0)

Identifier: 19.2.2.1.4.4
Parent bin: Protein homeostasis > ubiquitin-proteasome system > ubiquitin-fold protein conjugation > ubiquitin conjugation (ubiquitylation) > ubiquitin-ligase E3 activities
Child terms with annotated genes: Protein homeostasis > ubiquitin-proteasome system > ubiquitin-fold protein conjugation > ubiquitin conjugation (ubiquitylation) > ubiquitin-ligase E3 activities > RBR-type E3 ligase activities > E3 ubiquitin ligase (RBR-Ariadne) (9); Protein homeostasis > ubiquitin-proteasome system > ubiquitin-fold protein conjugation > ubiquitin conjugation (ubiquitylation) > ubiquitin-ligase E3 activities > RBR-type E3 ligase activities > E3 ubiquitin ligase (ARA54) (6); Protein homeostasis > ubiquitin-proteasome system > ubiquitin-fold protein conjugation > ubiquitin conjugation (ubiquitylation) > ubiquitin-ligase E3 activities > RBR-type E3 ligase activities > plant-specific E3 ubiquitin ligase (RSL/RFA) (9)

Protein homeostasis > ubiquitin-proteasome system > ubiquitin-fold protein conjugation > ubiquitin conjugation (ubiquitylation) > ubiquitin-ligase E3 activities > RBR-type E3 ligase activities > E3 ubiquitin ligase (RBR-Ariadne) (9):
OsR498G0305525500.01, OsR498G0408815100.01, OsR498G0917945800.01, OsR498G0306593100.01, OsR498G0306594300.01, OsR498G0306594700.01, OsR498G0816551500.01, OsR498G0917792900.01, OsR498G0917945400.01

Protein homeostasis > ubiquitin-proteasome system > ubiquitin-fold protein conjugation > ubiquitin conjugation (ubiquitylation) > ubiquitin-ligase E3 activities > RBR-type E3 ligase activities > E3 ubiquitin ligase (ARA54) (6):
OsR498G0204583300.01, OsR498G0204583700.01, OsR498G0409198900.01, OsR498G0409199100.01, OsR498G0409199300.01, OsR498G0409200000.01

Protein homeostasis > ubiquitin-proteasome system > ubiquitin-fold protein conjugation > ubiquitin conjugation (ubiquitylation) > ubiquitin-ligase E3 activities > RBR-type E3 ligase activities > plant-specific E3 ubiquitin ligase (RSL/RFA) (9):
- OsR498G0816220500.01
- OsR498G0917471500.01
- OsR498G0917471700.01
- OsR498G1220790100.01
- OsR498G1222156200.01
- OsR498G0917523000.01
- OsR498G0917469700.01
- OsR498G0917469500.01
- OsR498G0916926100.01
